DNA replication - Mycolicibacterium pallens
KEGG pathway mpae03030
Organism: Mycolicibacterium pallens (Prokaryotes > Bacteria > Actinomycetota > Mycolicibacterium)
Projected from a reference pathway through KEGG orthologs, so not all of it need apply to this organism.
Class: Genetic Information Processing > Replication and repair

[Genes]
K0O64_18165: DEDD exonuclease domain-containing protein [K02342; EC 2.7.7.7]
K0O64_26985: DEDDh family exonuclease [K02342; EC 2.7.7.7]
dnaE (K0O64_13615): DNA polymerase III subunit alpha [K02337; EC 2.7.7.7]
K0O64_27045: DNA polymerase III subunits gamma/tau [K02343; EC 2.7.7.7]
K0O64_26445: DNA polymerase III subunit delta' [K02341; EC 2.7.7.7]
K0O64_19410: DNA polymerase III subunit delta [K02340; EC 2.7.7.7]
dnaN (K0O64_00010): DNA polymerase III subunit beta [K02338; EC 2.7.7.7]
dnaB (K0O64_29225): replicative DNA helicase [K02314; EC 5.6.2.3]
dnaG (K0O64_19110): DNA primase [K02316; EC 2.7.7.101]
K0O64_19980: single-stranded DNA-binding protein [K03111]
K0O64_29240: single-stranded DNA-binding protein [K03111]
rnhA (K0O64_23890): ribonuclease HI [K03469; EC 3.1.26.4]
K0O64_18435: bifunctional RNase H/acid phosphatase [K22316; EC 3.1.26.4, 3.1.3.73]
K0O64_10430: ribonuclease HII [K03470; EC 3.1.26.4]
polA (K0O64_17470): DNA polymerase I [K02335; EC 2.7.7.7]
ligA (K0O64_09620): NAD-dependent DNA ligase LigA [K01972; EC 6.5.1.2]
